L-leucine biosynthesis in Blastomonas ursincola

Class: Amino-acid biosynthesis. Proteins placed by automatic annotation (unreviewed entries).

Sub-pathway: L-leucine from 3-methyl-2-oxobutanoate
Step 1 of 4: 2-isopropylmalate synthase (EC 2.3.3.13). Genes: leuA (FG486_10295, A0A7V8RE29)
  3-methyl-2-oxobutanoate + acetyl-CoA + H2O = (2S)-2-isopropylmalate + CoA + H(+) [RHEA:21524]
Step 2 of 4: 3-isopropylmalate dehydratase (EC 4.2.1.33). Genes: leuD (FG486_10690, A0A7V8RE65), leuC (FG486_10675, A0A7V8RE79)
  (2R,3S)-3-isopropylmalate = (2S)-2-isopropylmalate [RHEA:32287]
Step 3 of 4: 3-isopropylmalate dehydrogenase (EC 1.1.1.85). Genes: leuB (FG486_02285, A0A7V8RB13)
  (2R,3S)-3-isopropylmalate + NAD(+) = 4-methyl-2-oxopentanoate + CO2 + NADH [RHEA:32271]
Step 4 of 4: branched-chain-amino-acid transaminase (EC 2.6.1.42). Genes: FG486_03870 (A0A7V8U7X6)
  L-isoleucine + 2-oxoglutarate = (S)-3-methyl-2-oxopentanoate + L-glutamate [RHEA:24801]
  L-valine + 2-oxoglutarate = 3-methyl-2-oxobutanoate + L-glutamate [RHEA:24813]
  L-leucine + 2-oxoglutarate = 4-methyl-2-oxopentanoate + L-glutamate [RHEA:18321]
